# Carbohydrate metabolism > starch metabolism > biosynthesis

Organism: Magnolia biondii
Source: MapMan bin assignment (PLAZA 5.0)

Carbohydrate metabolism > starch metabolism > biosynthesis > plastidial phosphoglucose isomerase (1):
- MBI06_g36047_MAGBIO

Carbohydrate metabolism > starch metabolism > biosynthesis > ADP-glucose pyrophosphorylase (6):
MBI10_g06728_MAGBIO MBI14_g37688_MAGBIO MBI15_g41440_MAGBIO MBI17_g13562_MAGBIO MBI18_g03878_MAGBIO MBI18_g28935_MAGBIO

Carbohydrate metabolism > starch metabolism > biosynthesis > starch synthase activities (7):
MBI02_g15396_MAGBIO MBI07_g07819_MAGBIO MBI04_g22062_MAGBIO MBI12_g20131_MAGBIO MBI02_g05872_MAGBIO MBI07_g37056_MAGBIO MBI05_g34358_MAGBIO

Carbohydrate metabolism > starch metabolism > biosynthesis > starch branching enzyme (3):
MBI10_g47718_MAGBIO, MBI10_g29397_MAGBIO, MBI08_g24272_MAGBIO

Carbohydrate metabolism > starch metabolism > biosynthesis > ISA1-ISA2 isoamylase-type starch debranching complex (2):
MBI16_g18205_MAGBIO, MBI17_g12003_MAGBIO

Identifier: 3.2.2
Parent bin: Carbohydrate metabolism > starch metabolism
Child terms with annotated genes: Carbohydrate metabolism > starch metabolism > biosynthesis > plastidial phosphoglucose isomerase (1); Carbohydrate metabolism > starch metabolism > biosynthesis > ADP-glucose pyrophosphorylase (6); Carbohydrate metabolism > starch metabolism > biosynthesis > starch synthase activities (7); Carbohydrate metabolism > starch metabolism > biosynthesis > starch branching enzyme (3); Carbohydrate metabolism > starch metabolism > biosynthesis > ISA1-ISA2 isoamylase-type starch debranching complex (2)
